Organism: Flavobacterium saccharophilum. Proteins placed by automatic annotation (unreviewed entries).

Sub-pathway: D-alanine from L-alanine
Step 1 of 1: alanine racemase (EC 5.1.1.1). Genes: SAMN05444366_0757 (A0A1M7APN0)
  L-alanine = D-alanine [RHEA:20249]

Pathway: D-alanine biosynthesis (amino-acid biosynthesis) in Flavobacterium saccharophilum.
